MapMan bin: Carbohydrate metabolism > sorbitol metabolism > sorbitol dehydrogenase
Species: Allium sativum
Database: MapMan bin assignment (PLAZA 5.0)
Identifier: 3.5.2
Parent bin: Carbohydrate metabolism > sorbitol metabolism

Genes assigned to this bin (2):
- Asa4G01939
- Asa8G02595
